Cellular respiration > oxidative phosphorylation
Lupinus albus, MapMan bin assignment (PLAZA 5.0)

Identifier: 2.4
Parent bin: Cellular respiration
Child terms with annotated genes: Cellular respiration > oxidative phosphorylation > NADH dehydrogenase complex (82); Cellular respiration > oxidative phosphorylation > alternative NAD(P)H dehydrogenase activities (16); Cellular respiration > oxidative phosphorylation > cytochrome c reductase complex (29); Cellular respiration > oxidative phosphorylation > cytochrome c (15); Cellular respiration > oxidative phosphorylation > cytochrome c oxidase complex (34); Cellular respiration > oxidative phosphorylation > ATP synthase complex (41)

Cellular respiration > oxidative phosphorylation > NADH dehydrogenase complex (82):
Lalb_Chr24g0399621, Lalb_Chr07g0187141, Lalb_Chr01g0000921, Lalb_Chr19g0132971, Lalb_Chr03g0032141, Lalb_Chr03g0035721, Lalb_Chr22g0353061, Lalb_Chr21g0319241, Lalb_Chr13g0293041, Lalb_Chr17g0337811, Lalb_Chr03g0024411, Lalb_Chr12g0202261, Lalb_Chr06g0170741, Lalb_Chr23g0266011, Lalb_Chr00c21g0405851, Lalb_Chr01g0011251, Lalb_Chr00c39g0409261, Lalb_Chr10g0094931, Lalb_Chr03g0034981, Lalb_Chr15g0076341, Lalb_Chr09g0323641, Lalb_Chr22g0350801, Lalb_Chr05g0225721, Lalb_Chr05g0212701, Lalb_Chr11g0061301,
Lalb_Chr04g0259841, Lalb_Chr08g0246711, Lalb_Chr01g0004881, Lalb_Chr12g0209921, Lalb_Chr15g0085021, Lalb_Chr00c24g0406971, Lalb_Chr09g0334171, Lalb_Chr00c39g0409211, Lalb_Chr01g0021101, Lalb_Chr16g0387561, Lalb_Chr18g0053541, Lalb_Chr09g0330921, Lalb_Chr15g0078521, Lalb_Chr23g0278041, Lalb_Chr16g0377731, Lalb_Chr02g0143381, Lalb_Chr13g0302801, Lalb_Chr22g0356051, Lalb_Chr03g0036811, Lalb_Chr02g0159821, Lalb_Chr03g0028151, Lalb_Chr07g0183511, Lalb_Chr07g0188141, Lalb_Chr19g0130491, Lalb_Chr03g0038871,
Lalb_Chr12g0195891, Lalb_Chr00c24g0407001, Lalb_Chr19g0127071, Lalb_Chr00c21g0406161, Lalb_Chr17g0337401, Lalb_Chr08g0245921, Lalb_Chr05g0211271, Lalb_Chr13g0294321, Lalb_Chr03g0037281, Lalb_Chr18g0044541, Lalb_Chr05g0213731, Lalb_Chr19g0129971, Lalb_Chr00c39g0409121, Lalb_Chr23g0266551, Lalb_Chr23g0278031, Lalb_Chr00c39g0409031, Lalb_Chr07g0194241, Lalb_Chr00c21g0406031, Lalb_Chr14g0367801, Lalb_Chr24g0395411, Lalb_Chr17g0337371, Lalb_Chr14g0361711, Lalb_Chr13g0291661, Lalb_Chr00c51g0413121, Lalb_Chr24g0397761,
Lalb_Chr01g0021001, Lalb_Chr07g0188151, Lalb_Chr00c51g0413181, Lalb_Chr19g0132981, Lalb_Chr02g0152761, Lalb_Chr07g0189611, Lalb_Chr21g0306901

Cellular respiration > oxidative phosphorylation > alternative NAD(P)H dehydrogenase activities (16):
- Lalb_Chr01g0005441
- Lalb_Chr03g0029161
- Lalb_Chr03g0029171
- Lalb_Chr03g0042931
- Lalb_Chr05g0218211
- Lalb_Chr05g0218221
- Lalb_Chr07g0193371
- Lalb_Chr09g0325201
- Lalb_Chr09g0327331
- Lalb_Chr12g0202951
- Lalb_Chr15g0082971
- Lalb_Chr16g0380661
- Lalb_Chr16g0382731
- Lalb_Chr17g0345141
- Lalb_Chr18g0059941
- Lalb_Chr20g0115121

Cellular respiration > oxidative phosphorylation > cytochrome c reductase complex (29):
Lalb_Chr00c06g0404551, Lalb_Chr00c21g0405421, Lalb_Chr00c24g0407141, Lalb_Chr01g0013211, Lalb_Chr01g0022051, Lalb_Chr02g0157871, Lalb_Chr03g0041311, Lalb_Chr04g0251641, Lalb_Chr04g0262991, Lalb_Chr05g0223441, Lalb_Chr06g0173841, Lalb_Chr06g0174341, Lalb_Chr06g0174351, Lalb_Chr08g0239241, Lalb_Chr08g0243901, Lalb_Chr09g0331671, Lalb_Chr10g0103971, Lalb_Chr11g0067731, Lalb_Chr11g0070121, Lalb_Chr14g0363121, Lalb_Chr14g0364111, Lalb_Chr20g0111721, Lalb_Chr21g0317561, Lalb_Chr23g0268801, Lalb_Chr23g0272151,
Lalb_Chr24g0401001, Lalb_Chr24g0403381, Lalb_Chr25g0280441, Lalb_Chr25g0288331

Cellular respiration > oxidative phosphorylation > cytochrome c (15):
- Lalb_Chr00c21g0406111
- Lalb_Chr00c24g0406951
- Lalb_Chr00c29g0408141
- Lalb_Chr00c29g0408271
- Lalb_Chr05g0211351
- Lalb_Chr08g0245621
- Lalb_Chr09g0320501
- Lalb_Chr11g0068271
- Lalb_Chr16g0376701
- Lalb_Chr17g0337381
- Lalb_Chr19g0125941
- Lalb_Chr19g0126461
- Lalb_Chr22g0357821
- Lalb_Chr22g0357831
- Lalb_Chr25g0280001

Cellular respiration > oxidative phosphorylation > cytochrome c oxidase complex (34):
- Lalb_Chr01g0006571
- Lalb_Chr13g0298021
- Lalb_Chr25g0283581
- Lalb_Chr25g0286381
- Lalb_Chr22g0353511
- Lalb_Chr01g0013121
- Lalb_Chr01g0013101
- Lalb_Chr04g0247681
- Lalb_Chr07g0180031
- Lalb_Chr14g0370621
- Lalb_Chr24g0395631
- Lalb_Chr17g0344271
- Lalb_Chr01g0009491
- Lalb_Chr16g0385901
- Lalb_Chr20g0117051
- Lalb_Chr13g0300581
- Lalb_Chr10g0102511
- Lalb_Chr00c24g0406721
- Lalb_Chr18g0053671
- Lalb_Chr25g0283571
- Lalb_Chr06g0166881
- Lalb_Chr09g0329381
- Lalb_Chr19g0124451
- Lalb_Chr08g0242161
- Lalb_Chr04g0262521
- Lalb_Chr20g0108181
- Lalb_Chr13g0296001
- Lalb_Chr14g0373651
- Lalb_Chr00c21g0405651
- Lalb_Chr21g0309591
- Lalb_Chr00c24g0407111
- Lalb_Chr05g0220461
- Lalb_Chr02g0146831
- Lalb_Chr22g0351031

Cellular respiration > oxidative phosphorylation > ATP synthase complex (41):
- Lalb_Chr00c21g0405841
- Lalb_Chr00c24g0406701
- Lalb_Chr00c24g0406831
- Lalb_Chr00c24g0406881
- Lalb_Chr00c24g0407011
- Lalb_Chr00c29g0408021
- Lalb_Chr00c29g0408041
- Lalb_Chr01g0003821
- Lalb_Chr01g0011021
- Lalb_Chr02g0141911
- Lalb_Chr03g0026871
- Lalb_Chr05g0223551
- Lalb_Chr06g0165711
- Lalb_Chr07g0189681
- Lalb_Chr07g0195191
- Lalb_Chr08g0232821
- Lalb_Chr08g0246391
- Lalb_Chr09g0331791
- Lalb_Chr09g0331801
- Lalb_Chr10g0093911
- Lalb_Chr11g0061621
- Lalb_Chr11g0070071
- Lalb_Chr11g0073961
- Lalb_Chr12g0210361
- Lalb_Chr12g0210371
- Lalb_Chr14g0362991
- Lalb_Chr14g0363841
- Lalb_Chr14g0374991
- Lalb_Chr16g0390951
- Lalb_Chr21g0305931
- Lalb_Chr21g0308601
- Lalb_Chr21g0308621
- Lalb_Chr21g0308641
- Lalb_Chr22g0349771
- Lalb_Chr22g0351711
- Lalb_Chr24g0393901
- Lalb_Chr24g0394261
- Lalb_Chr24g0395031
- Lalb_Chr24g0396261
- Lalb_Chr24g0396271
- Lalb_Chr25g0278611
